Organism: Candidatus Tachikawaea gelatinosa. Proteins placed by automatic annotation (unreviewed entries).

Other members. Genes: mtn (TGUWTKB_1360, A0A090ARI1)

Pathway: L-methionine biosynthesis via salvage pathway (amino-acid biosynthesis) in Candidatus Tachikawaea gelatinosa.
